Alanine and Aspartate Metabolism in Rummeliibacillus stabekisii PP9
Subsystem of EMBL GEMs Rummeliibacillus stabekisii PP9, a genome-scale metabolic model of Rummeliibacillus stabekisii PP9. It holds 6 reactions and 8 genes.
The model file names no subsystems; reactions are grouped by the subsystem or pathway that their identifiers have in BiGG, VMH, KEGG or MetaCyc, so a group may be only a fragment of its pathway.

1. Alanine racemase (ALAR), EC 5.1.1.1
   L-Alanine <-> D-Alanine  (cytosol)
   Genes: WP_066790275.1

2. L-alanine transaminase (ALATA_L), EC 2.6.1.2
   2-Oxoglutarate + L-Alanine <-> L-Glutamate + Pyruvate  (cytosol)
   Genes: WP_066784619.1

3. Aspartate transaminase (ASPTA), EC 2.6.1.1
   2-Oxoglutarate + L-Aspartate <-> L-Glutamate + Oxaloacetate  (cytosol)
   Genes: WP_066784619.1 or WP_066786853.1 or WP_066786861.1 or WP_066787361.1

4. E L-alanine-alpha-keto acid aminotransferase (ASPTA6), EC 2.6.1.12
   L-Alanine + Oxaloacetate <-> L-Aspartate + Pyruvate  (cytosol)
   Genes: WP_066788491.1

5. Asparagine synthase (glutamine-hydrolysing) (ASNS1), EC 6.3.5.4
   L-Aspartate + ATP + L-Glutamine + H2O -> AMP + L-Asparagine + L-Glutamate + H+ + Diphosphate  (cytosol)
   Genes: WP_066789777.1

6. L-asparaginase (ASNN), EC 3.5.1.38
   L-Asparagine + H2O -> L-Aspartate + Ammonium  (cytosol)
   Genes: WP_066786006.1